FMN biosynthesis in Inmirania thermothiophila

Class: Cofactor biosynthesis. Proteins placed by automatic annotation (unreviewed entries).

Sub-pathway: FMN from riboflavin (ATP route)
Step 1 of 1: riboflavin kinase (EC 2.7.1.26); FAD synthase (EC 2.7.7.2). Genes: EDC57_1030 (A0A3N1Y8I9)
  riboflavin + ATP = FMN + ADP + H(+) [RHEA:14357]
  FMN + ATP + H(+) = FAD + diphosphate [RHEA:17237]
